L-leucine biosynthesis in Corynebacterium ureicelerivorans

Class: Amino-acid biosynthesis. Proteins placed by automatic annotation (unreviewed entries).

Sub-pathway: L-leucine from 3-methyl-2-oxobutanoate
Step 1 of 4: 2-isopropylmalate synthase (EC 2.3.3.13). Genes: leuA (CUREI_00610, A0A077HMX6)
  3-methyl-2-oxobutanoate + acetyl-CoA + H2O = (2S)-2-isopropylmalate + CoA + H(+) [RHEA:21524]
Step 2 of 4: 3-isopropylmalate dehydratase (EC 4.2.1.33). Genes: leuD (CUREI_05475, A0A077HIC8), leuC (CUREI_05470, A0A077HQ96)
  (2R,3S)-3-isopropylmalate = (2S)-2-isopropylmalate [RHEA:32287]
Step 3 of 4: 3-isopropylmalate dehydrogenase (EC 1.1.1.85). Genes: leuB (CUREI_05360, A0A077HQ80)
  (2R,3S)-3-isopropylmalate + NAD(+) = 4-methyl-2-oxopentanoate + CO2 + NADH [RHEA:32271]
Step 4 of 4: branched-chain-amino-acid transaminase (EC 2.6.1.42). Genes: CUREI_08090 (A0A077HRF2)
  L-valine + 2-oxoglutarate = 3-methyl-2-oxobutanoate + L-glutamate [RHEA:24813]
  L-isoleucine + 2-oxoglutarate = (S)-3-methyl-2-oxopentanoate + L-glutamate [RHEA:24801]
  L-leucine + 2-oxoglutarate = 4-methyl-2-oxopentanoate + L-glutamate [RHEA:18321]
